Organism: Kalanchoe fedtschenkoi. Proteins placed by automatic annotation (unreviewed entries).

Sub-pathway: (S)-tetrahydrodipicolinate from L-aspartate
Step 1 of 4: aspartate kinase (EC 2.7.2.4). Genes: Kaladp0040s0127.v1.1 (A0A7N0TM14), Kaladp0043s0081.v1.1 (A0A7N0TRB1)
  L-aspartate + ATP = 4-phospho-L-aspartate + ADP [RHEA:23776]
Step 1 of 4: aspartate kinase (EC 2.7.2.4); homoserine dehydrogenase (EC 1.1.1.3). Genes: Kaladp0008s0193.v1.1 (A0A7N0RBT8)
  L-aspartate + ATP = 4-phospho-L-aspartate + ADP [RHEA:23776]
  L-homoserine + NADP(+) = L-aspartate 4-semialdehyde + NADPH + H(+) [RHEA:15761]
Step 2 of 4: aspartate-semialdehyde dehydrogenase (EC 1.2.1.11). Genes: Kaladp0094s0078.v1.1 (A0A7N0V046)
  L-aspartate 4-semialdehyde + phosphate + NADP(+) = 4-phospho-L-aspartate + NADPH + H(+) [RHEA:24284]
Step 3 of 4: 4-hydroxy-tetrahydrodipicolinate synthase (EC 4.3.3.7). Genes: Kaladp0098s0237.v1.1 (A0A7N0V4B7)
  L-aspartate 4-semialdehyde + pyruvate = (2S,4S)-4-hydroxy-2,3,4,5-tetrahydrodipicolinate + H2O + H(+) [RHEA:34171]

Sub-pathway: DL-2,6-diaminopimelate from LL-2,6-diaminopimelate
Step 1 of 1: diaminopimelate epimerase (EC 5.1.1.7). Genes: Kaladp0060s0499.v1.1 (A0A7N0UD53), Kaladp0577s0007.v1.1 (A0A7N0VCY7)
  (2S,6S)-2,6-diaminopimelate = meso-2,6-diaminopimelate [RHEA:15393]

Pathway: L-lysine biosynthesis via DAP pathway (amino-acid biosynthesis) in Kalanchoe fedtschenkoi.
